Propanoyl-CoA degradation in Tepidimonas charontis

Class: Metabolic intermediate metabolism. Proteins placed by automatic annotation (unreviewed entries).

Sub-pathway: succinyl-CoA from propanoyl-CoA
Step 1 of 3: propionyl-CoA carboxylase (EC 6.4.1.3). Genes: accA1_1 (Tchar_00439, A0A554XJ80)
  propanoyl-CoA + hydrogencarbonate + ATP = (S)-methylmalonyl-CoA + ADP + phosphate + H(+) [RHEA:23720]
